Organism: Sutcliffiella cohnii. Proteins placed by automatic annotation (unreviewed entries).

Sub-pathway: L-leucine from 3-methyl-2-oxobutanoate
Step 1 of 4: 2-isopropylmalate synthase (EC 2.3.3.13). Genes: leuA (BC6307_02270, A0A223KL07)
  3-methyl-2-oxobutanoate + acetyl-CoA + H2O = (2S)-2-isopropylmalate + CoA + H(+) [RHEA:21524]
Step 2 of 4: 3-isopropylmalate dehydratase (EC 4.2.1.33). Genes: leuC (BC6307_02280, A0A223KL36), leuD (BC6307_02285, A0A223KL49)
  (2R,3S)-3-isopropylmalate = (2S)-2-isopropylmalate [RHEA:32287]
Step 3 of 4: 3-isopropylmalate dehydrogenase (EC 1.1.1.85). Genes: leuB (BC6307_02275, A0A223KL21)
  (2R,3S)-3-isopropylmalate + NAD(+) = 4-methyl-2-oxopentanoate + CO2 + NADH [RHEA:32271]
Step 4 of 4: branched-chain-amino-acid transaminase (EC 2.6.1.42). Genes: ilvE (BC6307_02245, A0A223KLD9)
  L-leucine + 2-oxoglutarate = 4-methyl-2-oxopentanoate + L-glutamate [RHEA:18321]
  L-valine + 2-oxoglutarate = 3-methyl-2-oxobutanoate + L-glutamate [RHEA:24813]
  L-isoleucine + 2-oxoglutarate = (S)-3-methyl-2-oxopentanoate + L-glutamate [RHEA:24801]

Pathway: L-leucine biosynthesis (amino-acid biosynthesis) in Sutcliffiella cohnii.
